Carbohydrate-Binding Module family CBM109

CAZy family.
Note: Created after Liu et al. 2026 [PMID:41869923] who demonstrated the binding activity of AFN75574.1 protein in Melioribacter roseus P3M-2, towards homogalacturonan and rhamnogalacturonan-I.